Glutathione metabolism - Pseudolactococcus raffinolactis
KEGG pathway lrn00480
Organism: Pseudolactococcus raffinolactis (Prokaryotes > Bacteria > Bacilli > Pseudolactococcus)
Derived from the reference map by orthology, which does not show that the pathway is active here.
Class: Metabolism > Metabolism of other amino acids

Reactions:
- L-Glutamate => gamma-L-Glutamyl-L-cysteine. ATP + L-Glutamate + L-Cysteine <=> ADP + Orthophosphate + gamma-L-Glutamyl-L-cysteine (R00894, EC 6.3.2.2). Catalysed by glutamate---cysteine ligase: CMV25_04100.
- Glutathione => Glutathione disulfide. Hydrogen peroxide + 2 Glutathione <=> Glutathione disulfide + 2 H2O (R00274, EC 1.11.1.9). Catalysed by glutathione peroxidase: CMV25_03205.
- Cys-Gly => Glycine + L-Cysteine. Cys-Gly + H2O <=> L-Cysteine + Glycine (R00899, EC 3.4.11.2). Catalysed by aminopeptidase N: CMV25_06295.
- R-S-Cysteinylglycine => S-Substituted L-cysteine + Glycine. R-S-Cysteinylglycine + H2O <=> S-Substituted L-cysteine + Glycine (R04951, EC 3.4.11.2). Catalysed by aminopeptidase N: CMV25_06295.
- NADP+ => NADPH. Isocitrate + NADP+ <=> 2-Oxoglutarate + CO2 + NADPH + H+ (R00267, EC 1.1.1.42). Catalysed by isocitrate dehydrogenase: CMV25_10810.
- NADP+ => NADPH. 6-Phospho-D-gluconate + NADP+ <=> D-Ribulose 5-phosphate + CO2 + NADPH + H+ (R01528, EC 1.1.1.44). Catalysed by 6-phosphogluconate dehydrogenase: CMV25_06815.
- NADP+ => NADPH. beta-D-Glucose 6-phosphate + NADP+ <=> D-Glucono-1,5-lactone 6-phosphate + NADPH + H+ (R02736, EC 1.1.1.363, 1.1.1.49). Catalysed by glucose-6-phosphate 1-dehydrogenase: CMV25_08030.
